Regulon: Sme2.5_06280.1_g00002.1 targets (part 1 of 2)
Species: Solanum melongena
Database: PlantRegMap
Method: promoter scan with the factor's binding motif, no further support

Genes with the motif in their promoter (1305):
Sme2.5_00001.1_g00020.1 Sme2.5_00001.1_g00044.1 Sme2.5_00001.1_g00053.1 Sme2.5_00002.1_g00011.1 Sme2.5_00002.1_g00030.1 Sme2.5_00002.1_g00034.1 Sme2.5_00003.1_g00006.1 Sme2.5_00003.1_g00029.1 Sme2.5_00003.1_g00030.1 Sme2.5_00004.1_g00009.1 Sme2.5_00004.1_g00018.1 Sme2.5_00005.1_g00002.1 Sme2.5_00007.1_g00009.1 Sme2.5_00008.1_g00042.1 Sme2.5_00010.1_g00005.1 Sme2.5_00010.1_g00006.1 Sme2.5_00013.1_g00014.1 Sme2.5_00013.1_g00025.1 Sme2.5_00013.1_g00035.1 Sme2.5_00014.1_g00010.1 Sme2.5_00015.1_g00002.1 Sme2.5_00015.1_g00003.1 Sme2.5_00015.1_g00021.1 Sme2.5_00015.1_g00031.1 Sme2.5_00015.1_g00036.1
Sme2.5_00015.1_g00037.1 Sme2.5_00016.1_g00019.1 Sme2.5_00016.1_g00027.1 Sme2.5_00017.1_g00019.1 Sme2.5_00019.1_g00023.1 Sme2.5_00020.1_g00015.1 Sme2.5_00021.1_g00033.1 Sme2.5_00024.1_g00020.1 Sme2.5_00025.1_g00027.1 Sme2.5_00030.1_g00014.1 Sme2.5_00031.1_g00014.1 Sme2.5_00031.1_g00015.1 Sme2.5_00033.1_g00023.1 Sme2.5_00033.1_g00024.1 Sme2.5_00034.1_g00017.1 Sme2.5_00038.1_g00002.1 Sme2.5_00038.1_g00024.1 Sme2.5_00041.1_g00011.1 Sme2.5_00044.1_g00004.1 Sme2.5_00044.1_g00010.1 Sme2.5_00044.1_g00012.1 Sme2.5_00044.1_g00021.1 Sme2.5_00044.1_g00028.1 Sme2.5_00046.1_g00015.1 Sme2.5_00047.1_g00004.1
Sme2.5_00048.1_g00007.1 Sme2.5_00048.1_g00013.1 Sme2.5_00049.1_g00011.1 Sme2.5_00049.1_g00026.1 Sme2.5_00053.1_g00018.1 Sme2.5_00054.1_g00013.1 Sme2.5_00060.1_g00003.1 Sme2.5_00064.1_g00029.1 Sme2.5_00066.1_g00022.1 Sme2.5_00066.1_g00026.1 Sme2.5_00072.1_g00004.1 Sme2.5_00074.1_g00011.1 Sme2.5_00074.1_g00012.1 Sme2.5_00074.1_g00013.1 Sme2.5_00078.1_g00012.1 Sme2.5_00082.1_g00010.1 Sme2.5_00083.1_g00006.1 Sme2.5_00083.1_g00012.1 Sme2.5_00087.1_g00020.1 Sme2.5_00092.1_g00021.1 Sme2.5_00093.1_g00018.1 Sme2.5_00097.1_g00003.1 Sme2.5_00100.1_g00006.1 Sme2.5_00100.1_g00024.1 Sme2.5_00101.1_g00008.1
Sme2.5_00103.1_g00025.1 Sme2.5_00106.1_g00004.1 Sme2.5_00107.1_g00016.1 Sme2.5_00108.1_g00005.1 Sme2.5_00112.1_g00018.1 Sme2.5_00112.1_g00033.1 Sme2.5_00115.1_g00008.1 Sme2.5_00117.1_g00001.1 Sme2.5_00117.1_g00006.1 Sme2.5_00118.1_g00024.1 Sme2.5_00121.1_g00013.1 Sme2.5_00122.1_g00008.1 Sme2.5_00124.1_g00008.1 Sme2.5_00129.1_g00001.1 Sme2.5_00130.1_g00008.1 Sme2.5_00131.1_g00001.1 Sme2.5_00131.1_g00002.1 Sme2.5_00132.1_g00006.1 Sme2.5_00132.1_g00018.1 Sme2.5_00133.1_g00006.1 Sme2.5_00133.1_g00007.1 Sme2.5_00138.1_g00009.1 Sme2.5_00141.1_g00001.1 Sme2.5_00142.1_g00003.1 Sme2.5_00143.1_g00002.1
Sme2.5_00144.1_g00006.1 Sme2.5_00144.1_g00010.1 Sme2.5_00146.1_g00003.1 Sme2.5_00150.1_g00016.1 Sme2.5_00151.1_g00003.1 Sme2.5_00153.1_g00008.1 Sme2.5_00156.1_g00006.1 Sme2.5_00157.1_g00010.1 Sme2.5_00160.1_g00010.1 Sme2.5_00161.1_g00025.1 Sme2.5_00163.1_g00020.1 Sme2.5_00166.1_g00014.1 Sme2.5_00170.1_g00015.1 Sme2.5_00171.1_g00003.1 Sme2.5_00171.1_g00018.1 Sme2.5_00172.1_g00027.1 Sme2.5_00175.1_g00011.1 Sme2.5_00176.1_g00002.1 Sme2.5_00177.1_g00018.1 Sme2.5_00178.1_g00019.1 Sme2.5_00183.1_g00016.1 Sme2.5_00186.1_g00002.1 Sme2.5_00188.1_g00010.1 Sme2.5_00194.1_g00015.1 Sme2.5_00208.1_g00002.1
Sme2.5_00208.1_g00014.1 Sme2.5_00209.1_g00005.1 Sme2.5_00225.1_g00003.1 Sme2.5_00225.1_g00025.1 Sme2.5_00225.1_g00032.1 Sme2.5_00225.1_g00033.1 Sme2.5_00230.1_g00010.1 Sme2.5_00230.1_g00011.1 Sme2.5_00231.1_g00014.1 Sme2.5_00232.1_g00004.1 Sme2.5_00233.1_g00009.1 Sme2.5_00235.1_g00016.1 Sme2.5_00236.1_g00008.1 Sme2.5_00237.1_g00003.1 Sme2.5_00238.1_g00004.1 Sme2.5_00238.1_g00009.1 Sme2.5_00239.1_g00007.1 Sme2.5_00239.1_g00016.1 Sme2.5_00244.1_g00008.1 Sme2.5_00259.1_g00001.1 Sme2.5_00264.1_g00006.1 Sme2.5_00269.1_g00004.1 Sme2.5_00270.1_g00017.1 Sme2.5_00275.1_g00004.1 Sme2.5_00282.1_g00014.1
Sme2.5_00286.1_g00010.1 Sme2.5_00286.1_g00022.1 Sme2.5_00287.1_g00016.1 Sme2.5_00289.1_g00003.1 Sme2.5_00295.1_g00001.1 Sme2.5_00295.1_g00004.1 Sme2.5_00306.1_g00010.1 Sme2.5_00319.1_g00007.1 Sme2.5_00323.1_g00013.1 Sme2.5_00337.1_g00012.1 Sme2.5_00339.1_g00003.1 Sme2.5_00341.1_g00021.1 Sme2.5_00344.1_g00009.1 Sme2.5_00345.1_g00008.1 Sme2.5_00345.1_g00012.1 Sme2.5_00345.1_g00021.1 Sme2.5_00346.1_g00021.1 Sme2.5_00348.1_g00011.1 Sme2.5_00349.1_g00003.1 Sme2.5_00351.1_g00023.1 Sme2.5_00357.1_g00005.1 Sme2.5_00358.1_g00003.1 Sme2.5_00360.1_g00007.1 Sme2.5_00371.1_g00009.1 Sme2.5_00372.1_g00002.1
Sme2.5_00372.1_g00008.1 Sme2.5_00374.1_g00011.1 Sme2.5_00377.1_g00005.1 Sme2.5_00377.1_g00009.1 Sme2.5_00378.1_g00004.1 Sme2.5_00382.1_g00002.1 Sme2.5_00382.1_g00003.1 Sme2.5_00386.1_g00002.1 Sme2.5_00388.1_g00001.1 Sme2.5_00389.1_g00014.1 Sme2.5_00393.1_g00010.1 Sme2.5_00402.1_g00018.1 Sme2.5_00408.1_g00014.1 Sme2.5_00410.1_g00012.1 Sme2.5_00411.1_g00009.1 Sme2.5_00416.1_g00002.1 Sme2.5_00420.1_g00002.1 Sme2.5_00421.1_g00002.1 Sme2.5_00441.1_g00005.1 Sme2.5_00444.1_g00012.1 Sme2.5_00446.1_g00005.1 Sme2.5_00447.1_g00003.1 Sme2.5_00448.1_g00005.1 Sme2.5_00454.1_g00010.1 Sme2.5_00456.1_g00009.1
Sme2.5_00460.1_g00003.1 Sme2.5_00462.1_g00002.1 Sme2.5_00464.1_g00006.1 Sme2.5_00470.1_g00003.1 Sme2.5_00471.1_g00004.1 Sme2.5_00471.1_g00005.1 Sme2.5_00472.1_g00011.1 Sme2.5_00479.1_g00001.1 Sme2.5_00480.1_g00010.1 Sme2.5_00487.1_g00006.1 Sme2.5_00491.1_g00015.1 Sme2.5_00502.1_g00011.1 Sme2.5_00507.1_g00005.1 Sme2.5_00511.1_g00007.1 Sme2.5_00513.1_g00006.1 Sme2.5_00519.1_g00016.1 Sme2.5_00522.1_g00021.1 Sme2.5_00523.1_g00002.1 Sme2.5_00526.1_g00013.1 Sme2.5_00528.1_g00017.1 Sme2.5_00530.1_g00001.1 Sme2.5_00531.1_g00018.1 Sme2.5_00536.1_g00013.1 Sme2.5_00536.1_g00016.1 Sme2.5_00540.1_g00002.1
Sme2.5_00551.1_g00006.1 Sme2.5_00559.1_g00005.1 Sme2.5_00565.1_g00007.1 Sme2.5_00567.1_g00006.1 Sme2.5_00568.1_g00001.1 Sme2.5_00569.1_g00001.1 Sme2.5_00569.1_g00006.1 Sme2.5_00580.1_g00009.1 Sme2.5_00580.1_g00010.1 Sme2.5_00586.1_g00001.1 Sme2.5_00590.1_g00003.1 Sme2.5_00597.1_g00003.1 Sme2.5_00597.1_g00010.1 Sme2.5_00604.1_g00012.1 Sme2.5_00608.1_g00003.1 Sme2.5_00610.1_g00005.1 Sme2.5_00614.1_g00007.1 Sme2.5_00614.1_g00008.1 Sme2.5_00616.1_g00007.1 Sme2.5_00625.1_g00011.1 Sme2.5_00632.1_g00006.1 Sme2.5_00643.1_g00005.1 Sme2.5_00646.1_g00011.1 Sme2.5_00653.1_g00008.1 Sme2.5_00654.1_g00003.1
Sme2.5_00658.1_g00011.1 Sme2.5_00664.1_g00023.1 Sme2.5_00667.1_g00012.1 Sme2.5_00674.1_g00014.1 Sme2.5_00675.1_g00010.1 Sme2.5_00676.1_g00003.1 Sme2.5_00677.1_g00014.1 Sme2.5_00678.1_g00012.1 Sme2.5_00678.1_g00018.1 Sme2.5_00679.1_g00010.1 Sme2.5_00681.1_g00002.1 Sme2.5_00687.1_g00030.1 Sme2.5_00697.1_g00010.1 Sme2.5_00700.1_g00009.1 Sme2.5_00711.1_g00004.1 Sme2.5_00714.1_g00001.1 Sme2.5_00723.1_g00006.1 Sme2.5_00726.1_g00021.1 Sme2.5_00740.1_g00001.1 Sme2.5_00747.1_g00015.1 Sme2.5_00753.1_g00003.1 Sme2.5_00755.1_g00005.1 Sme2.5_00757.1_g00001.1 Sme2.5_00760.1_g00001.1 Sme2.5_00796.1_g00002.1
Sme2.5_00801.1_g00003.1 Sme2.5_00812.1_g00010.1 Sme2.5_00817.1_g00008.1 Sme2.5_00822.1_g00008.1 Sme2.5_00828.1_g00011.1 Sme2.5_00835.1_g00015.1 Sme2.5_00837.1_g00008.1 Sme2.5_00837.1_g00013.1 Sme2.5_00838.1_g00002.1 Sme2.5_00842.1_g00010.1 Sme2.5_00843.1_g00004.1 Sme2.5_00844.1_g00004.1 Sme2.5_00848.1_g00003.1 Sme2.5_00850.1_g00002.1 Sme2.5_00852.1_g00014.1 Sme2.5_00864.1_g00005.1 Sme2.5_00882.1_g00012.1 Sme2.5_00890.1_g00010.1 Sme2.5_00891.1_g00005.1 Sme2.5_00892.1_g00009.1 Sme2.5_00893.1_g00003.1 Sme2.5_00894.1_g00004.1 Sme2.5_00899.1_g00008.1 Sme2.5_00900.1_g00004.1 Sme2.5_00903.1_g00012.1
Sme2.5_00909.1_g00002.1 Sme2.5_00915.1_g00002.1 Sme2.5_00915.1_g00011.1 Sme2.5_00916.1_g00007.1 Sme2.5_00934.1_g00004.1 Sme2.5_00938.1_g00002.1 Sme2.5_00942.1_g00001.1 Sme2.5_00943.1_g00003.1 Sme2.5_00943.1_g00013.1 Sme2.5_00946.1_g00007.1 Sme2.5_00949.1_g00007.1 Sme2.5_00950.1_g00012.1 Sme2.5_00951.1_g00007.1 Sme2.5_00956.1_g00004.1 Sme2.5_00965.1_g00011.1 Sme2.5_00969.1_g00007.1 Sme2.5_00977.1_g00001.1 Sme2.5_00988.1_g00001.1 Sme2.5_00994.1_g00008.1 Sme2.5_00997.1_g00008.1 Sme2.5_00999.1_g00009.1 Sme2.5_01003.1_g00001.1 Sme2.5_01004.1_g00008.1 Sme2.5_01004.1_g00011.1 Sme2.5_01006.1_g00003.1
Sme2.5_01010.1_g00003.1 Sme2.5_01013.1_g00012.1 Sme2.5_01029.1_g00006.1 Sme2.5_01030.1_g00006.1 Sme2.5_01031.1_g00002.1 Sme2.5_01031.1_g00003.1 Sme2.5_01032.1_g00002.1 Sme2.5_01032.1_g00004.1 Sme2.5_01036.1_g00011.1 Sme2.5_01042.1_g00006.1 Sme2.5_01059.1_g00011.1 Sme2.5_01063.1_g00003.1 Sme2.5_01063.1_g00017.1 Sme2.5_01067.1_g00009.1 Sme2.5_01075.1_g00007.1 Sme2.5_01078.1_g00009.1 Sme2.5_01080.1_g00009.1 Sme2.5_01081.1_g00005.1 Sme2.5_01087.1_g00001.1 Sme2.5_01089.1_g00018.1 Sme2.5_01098.1_g00014.1 Sme2.5_01099.1_g00009.1 Sme2.5_01104.1_g00005.1 Sme2.5_01123.1_g00008.1 Sme2.5_01128.1_g00005.1
Sme2.5_01134.1_g00009.1 Sme2.5_01138.1_g00002.1 Sme2.5_01138.1_g00003.1 Sme2.5_01158.1_g00022.1 Sme2.5_01160.1_g00003.1 Sme2.5_01166.1_g00002.1 Sme2.5_01166.1_g00008.1 Sme2.5_01173.1_g00004.1 Sme2.5_01176.1_g00011.1 Sme2.5_01176.1_g00013.1 Sme2.5_01181.1_g00004.1 Sme2.5_01183.1_g00006.1 Sme2.5_01183.1_g00011.1 Sme2.5_01183.1_g00014.1 Sme2.5_01187.1_g00008.1 Sme2.5_01193.1_g00011.1 Sme2.5_01196.1_g00011.1 Sme2.5_01203.1_g00004.1 Sme2.5_01215.1_g00001.1 Sme2.5_01223.1_g00001.1 Sme2.5_01223.1_g00002.1 Sme2.5_01225.1_g00004.1 Sme2.5_01233.1_g00005.1 Sme2.5_01235.1_g00002.1 Sme2.5_01235.1_g00018.1
Sme2.5_01240.1_g00004.1 Sme2.5_01245.1_g00002.1 Sme2.5_01247.1_g00002.1 Sme2.5_01250.1_g00011.1 Sme2.5_01254.1_g00003.1 Sme2.5_01256.1_g00006.1 Sme2.5_01259.1_g00003.1 Sme2.5_01273.1_g00007.1 Sme2.5_01275.1_g00002.1 Sme2.5_01285.1_g00014.1 Sme2.5_01326.1_g00013.1 Sme2.5_01331.1_g00004.1 Sme2.5_01333.1_g00005.1 Sme2.5_01334.1_g00003.1 Sme2.5_01341.1_g00009.1 Sme2.5_01341.1_g00014.1 Sme2.5_01363.1_g00011.1 Sme2.5_01374.1_g00004.1 Sme2.5_01375.1_g00003.1 Sme2.5_01376.1_g00011.1 Sme2.5_01380.1_g00009.1 Sme2.5_01385.1_g00003.1 Sme2.5_01390.1_g00003.1 Sme2.5_01393.1_g00003.1 Sme2.5_01398.1_g00015.1
Sme2.5_01402.1_g00013.1 Sme2.5_01406.1_g00001.1 Sme2.5_01407.1_g00005.1 Sme2.5_01410.1_g00014.1 Sme2.5_01418.1_g00008.1 Sme2.5_01433.1_g00005.1 Sme2.5_01434.1_g00001.1 Sme2.5_01434.1_g00004.1 Sme2.5_01443.1_g00001.1 Sme2.5_01446.1_g00005.1 Sme2.5_01453.1_g00010.1 Sme2.5_01459.1_g00009.1 Sme2.5_01474.1_g00007.1 Sme2.5_01481.1_g00006.1 Sme2.5_01482.1_g00008.1 Sme2.5_01490.1_g00008.1 Sme2.5_01492.1_g00003.1 Sme2.5_01493.1_g00005.1 Sme2.5_01493.1_g00008.1 Sme2.5_01499.1_g00007.1 Sme2.5_01504.1_g00001.1 Sme2.5_01508.1_g00002.1 Sme2.5_01513.1_g00010.1 Sme2.5_01514.1_g00009.1 Sme2.5_01524.1_g00003.1
Sme2.5_01527.1_g00003.1 Sme2.5_01537.1_g00002.1 Sme2.5_01556.1_g00009.1 Sme2.5_01570.1_g00012.1 Sme2.5_01584.1_g00011.1 Sme2.5_01587.1_g00003.1 Sme2.5_01598.1_g00010.1 Sme2.5_01615.1_g00007.1 Sme2.5_01616.1_g00011.1 Sme2.5_01619.1_g00006.1 Sme2.5_01620.1_g00004.1 Sme2.5_01625.1_g00017.1 Sme2.5_01630.1_g00003.1 Sme2.5_01630.1_g00010.1 Sme2.5_01635.1_g00011.1 Sme2.5_01645.1_g00013.1 Sme2.5_01649.1_g00011.1 Sme2.5_01658.1_g00001.1 Sme2.5_01666.1_g00003.1 Sme2.5_01671.1_g00005.1 Sme2.5_01677.1_g00008.1 Sme2.5_01687.1_g00001.1 Sme2.5_01689.1_g00001.1 Sme2.5_01689.1_g00005.1 Sme2.5_01702.1_g00003.1
Sme2.5_01707.1_g00008.1 Sme2.5_01723.1_g00004.1 Sme2.5_01725.1_g00002.1 Sme2.5_01731.1_g00001.1 Sme2.5_01741.1_g00013.1 Sme2.5_01743.1_g00002.1 Sme2.5_01745.1_g00010.1 Sme2.5_01747.1_g00004.1 Sme2.5_01749.1_g00008.1 Sme2.5_01754.1_g00002.1 Sme2.5_01757.1_g00008.1 Sme2.5_01762.1_g00002.1 Sme2.5_01766.1_g00003.1 Sme2.5_01766.1_g00005.1 Sme2.5_01774.1_g00007.1 Sme2.5_01779.1_g00002.1 Sme2.5_01780.1_g00007.1 Sme2.5_01793.1_g00002.1 Sme2.5_01794.1_g00006.1 Sme2.5_01804.1_g00007.1 Sme2.5_01810.1_g00004.1 Sme2.5_01817.1_g00011.1 Sme2.5_01818.1_g00001.1 Sme2.5_01843.1_g00009.1 Sme2.5_01844.1_g00007.1
Sme2.5_01849.1_g00003.1 Sme2.5_01858.1_g00008.1 Sme2.5_01863.1_g00006.1 Sme2.5_01889.1_g00007.1 Sme2.5_01892.1_g00003.1 Sme2.5_01895.1_g00002.1 Sme2.5_01906.1_g00010.1 Sme2.5_01916.1_g00002.1 Sme2.5_01919.1_g00001.1 Sme2.5_01950.1_g00014.1 Sme2.5_01952.1_g00002.1 Sme2.5_01952.1_g00008.1 Sme2.5_01954.1_g00005.1 Sme2.5_01955.1_g00005.1 Sme2.5_01956.1_g00008.1 Sme2.5_01970.1_g00003.1 Sme2.5_01979.1_g00009.1 Sme2.5_02000.1_g00011.1 Sme2.5_02000.1_g00016.1 Sme2.5_02004.1_g00003.1 Sme2.5_02016.1_g00005.1 Sme2.5_02019.1_g00002.1 Sme2.5_02030.1_g00003.1 Sme2.5_02052.1_g00002.1 Sme2.5_02054.1_g00007.1
Sme2.5_02069.1_g00007.1 Sme2.5_02076.1_g00001.1 Sme2.5_02087.1_g00001.1 Sme2.5_02104.1_g00003.1 Sme2.5_02107.1_g00002.1 Sme2.5_02116.1_g00002.1 Sme2.5_02130.1_g00006.1 Sme2.5_02150.1_g00005.1 Sme2.5_02150.1_g00006.1 Sme2.5_02152.1_g00004.1 Sme2.5_02155.1_g00005.1 Sme2.5_02157.1_g00002.1 Sme2.5_02167.1_g00006.1 Sme2.5_02183.1_g00006.1 Sme2.5_02190.1_g00002.1 Sme2.5_02191.1_g00006.1 Sme2.5_02197.1_g00004.1 Sme2.5_02202.1_g00003.1 Sme2.5_02223.1_g00001.1 Sme2.5_02224.1_g00003.1 Sme2.5_02229.1_g00010.1 Sme2.5_02240.1_g00004.1 Sme2.5_02249.1_g00008.1 Sme2.5_02252.1_g00003.1 Sme2.5_02268.1_g00008.1
Sme2.5_02275.1_g00001.1 Sme2.5_02284.1_g00004.1 Sme2.5_02298.1_g00002.1 Sme2.5_02313.1_g00004.1 Sme2.5_02319.1_g00004.1 Sme2.5_02326.1_g00002.1 Sme2.5_02330.1_g00013.1 Sme2.5_02333.1_g00003.1 Sme2.5_02347.1_g00006.1 Sme2.5_02347.1_g00007.1 Sme2.5_02348.1_g00006.1 Sme2.5_02350.1_g00006.1 Sme2.5_02351.1_g00008.1 Sme2.5_02369.1_g00001.1 Sme2.5_02393.1_g00007.1 Sme2.5_02395.1_g00005.1 Sme2.5_02398.1_g00002.1 Sme2.5_02400.1_g00007.1 Sme2.5_02404.1_g00004.1 Sme2.5_02404.1_g00005.1 Sme2.5_02415.1_g00004.1 Sme2.5_02416.1_g00008.1 Sme2.5_02418.1_g00004.1 Sme2.5_02420.1_g00004.1 Sme2.5_02428.1_g00006.1
Sme2.5_02429.1_g00002.1 Sme2.5_02455.1_g00001.1 Sme2.5_02466.1_g00002.1 Sme2.5_02475.1_g00009.1 Sme2.5_02477.1_g00003.1 Sme2.5_02484.1_g00003.1 Sme2.5_02493.1_g00003.1 Sme2.5_02502.1_g00008.1 Sme2.5_02517.1_g00001.1 Sme2.5_02534.1_g00008.1 Sme2.5_02541.1_g00002.1 Sme2.5_02557.1_g00006.1 Sme2.5_02569.1_g00001.1 Sme2.5_02569.1_g00002.1 Sme2.5_02569.1_g00007.1 Sme2.5_02578.1_g00001.1 Sme2.5_02581.1_g00002.1 Sme2.5_02587.1_g00008.1 Sme2.5_02587.1_g00009.1 Sme2.5_02588.1_g00005.1 Sme2.5_02605.1_g00008.1 Sme2.5_02615.1_g00001.1 Sme2.5_02653.1_g00003.1 Sme2.5_02663.1_g00003.1 Sme2.5_02689.1_g00007.1
Sme2.5_02692.1_g00008.1 Sme2.5_02701.1_g00009.1 Sme2.5_02721.1_g00006.1 Sme2.5_02724.1_g00006.1 Sme2.5_02737.1_g00004.1 Sme2.5_02739.1_g00007.1 Sme2.5_02740.1_g00004.1 Sme2.5_02747.1_g00005.1 Sme2.5_02752.1_g00010.1 Sme2.5_02758.1_g00004.1 Sme2.5_02767.1_g00006.1 Sme2.5_02771.1_g00007.1 Sme2.5_02786.1_g00003.1 Sme2.5_02789.1_g00001.1 Sme2.5_02791.1_g00006.1 Sme2.5_02817.1_g00004.1 Sme2.5_02819.1_g00002.1 Sme2.5_02820.1_g00002.1 Sme2.5_02829.1_g00007.1 Sme2.5_02836.1_g00002.1 Sme2.5_02837.1_g00003.1 Sme2.5_02848.1_g00001.1 Sme2.5_02848.1_g00002.1 Sme2.5_02857.1_g00012.1 Sme2.5_02861.1_g00005.1
Sme2.5_02899.1_g00006.1 Sme2.5_02905.1_g00005.1 Sme2.5_02942.1_g00001.1 Sme2.5_02956.1_g00004.1 Sme2.5_02964.1_g00004.1 Sme2.5_02965.1_g00004.1 Sme2.5_02971.1_g00006.1 Sme2.5_02985.1_g00008.1 Sme2.5_02990.1_g00005.1 Sme2.5_02991.1_g00006.1 Sme2.5_02994.1_g00002.1 Sme2.5_03006.1_g00002.1 Sme2.5_03006.1_g00003.1 Sme2.5_03007.1_g00003.1 Sme2.5_03009.1_g00005.1 Sme2.5_03011.1_g00001.1 Sme2.5_03020.1_g00006.1 Sme2.5_03039.1_g00006.1 Sme2.5_03052.1_g00001.1 Sme2.5_03054.1_g00003.1 Sme2.5_03064.1_g00005.1 Sme2.5_03082.1_g00008.1 Sme2.5_03095.1_g00001.1 Sme2.5_03110.1_g00003.1 Sme2.5_03112.1_g00002.1
Sme2.5_03122.1_g00004.1 Sme2.5_03126.1_g00014.1 Sme2.5_03129.1_g00004.1 Sme2.5_03129.1_g00009.1 Sme2.5_03136.1_g00005.1 Sme2.5_03151.1_g00004.1 Sme2.5_03174.1_g00004.1 Sme2.5_03182.1_g00007.1 Sme2.5_03189.1_g00005.1 Sme2.5_03206.1_g00005.1 Sme2.5_03223.1_g00004.1 Sme2.5_03244.1_g00001.1 Sme2.5_03252.1_g00004.1 Sme2.5_03258.1_g00002.1 Sme2.5_03258.1_g00005.1 Sme2.5_03271.1_g00006.1 Sme2.5_03271.1_g00007.1 Sme2.5_03274.1_g00007.1 Sme2.5_03296.1_g00005.1 Sme2.5_03332.1_g00004.1 Sme2.5_03336.1_g00005.1 Sme2.5_03347.1_g00012.1 Sme2.5_03354.1_g00005.1 Sme2.5_03363.1_g00004.1 Sme2.5_03367.1_g00005.1
Sme2.5_03377.1_g00004.1 Sme2.5_03382.1_g00004.1 Sme2.5_03387.1_g00006.1 Sme2.5_03422.1_g00001.1 Sme2.5_03422.1_g00005.1 Sme2.5_03425.1_g00002.1 Sme2.5_03451.1_g00005.1 Sme2.5_03471.1_g00002.1 Sme2.5_03474.1_g00006.1 Sme2.5_03475.1_g00004.1 Sme2.5_03477.1_g00003.1 Sme2.5_03483.1_g00002.1 Sme2.5_03483.1_g00007.1 Sme2.5_03497.1_g00006.1 Sme2.5_03504.1_g00007.1 Sme2.5_03506.1_g00001.1 Sme2.5_03532.1_g00006.1 Sme2.5_03535.1_g00002.1 Sme2.5_03552.1_g00004.1 Sme2.5_03567.1_g00007.1 Sme2.5_03585.1_g00001.1 Sme2.5_03594.1_g00007.1 Sme2.5_03616.1_g00005.1 Sme2.5_03625.1_g00002.1 Sme2.5_03633.1_g00004.1
